Pathway: Proteasome - Populus alba (white poplar)
KEGG pathway palz03050
Organism: Populus alba (white poplar) (Eukaryotes > Plants > Eudicots > Willow family)
The steps and any description are KEGG's general ones. This genome's genes are matched to them by orthology.
Class: Genetic Information Processing > Folding, sorting and degradation

The proteasome is a protein-destroying apparatus involved in many essential cellular functions, such as regulation of cell cycle, cell differentiation, signal transduction pathways, antigen processing for appropriate immune responses, stress signaling, inflammatory responses, and apoptosis. It is capable of degrading a variety of cellular proteins in a rapid and timely fashion and most substrate proteins are modified by ubiquitin before their degradation by the proteasome. The proteasome is a large protein complex consisting of a proteolytic core called the 20S particle and ancillary factors that regulate its activity in various ways. The most common form is the 26S proteasome containing one 20S core particle and two 19S regulatory particles that enable the proteasome to degrade ubiquitinated proteins by an ATP-dependent mechanism. Another form is the immunoproteasome containing two 11S regulatory particles, PA28 alpha and PA28 beta, which are induced by interferon gamma under the conditions of intensified immune response. Other regulatory particles include PA28 gamma and PA200. Although PA28 gamma also belongs to a family of activators of the 20S proteasome, it is localized within the nucleus and forms a homoheptamer. PA28 gamma has been implicated in the regulation of cell cycle progression and apoptosis. PA200 has been identified as a large nuclear protein that stimulates proteasomal hydrolysis of peptides.

Genes:
  118052804: proteasome subunit alpha type-1-A-like [K02725; EC 3.4.25.1]
  118062130: proteasome subunit alpha type-1-A-like [K02725; EC 3.4.25.1]
  118028309: proteasome subunit alpha type-2-A [K02726; EC 3.4.25.1]
  118054913: proteasome subunit alpha type-2-like isoform X1 [K02726; EC 3.4.25.1]
  118060646: proteasome subunit alpha type-2-A isoform X1 [K02726; EC 3.4.25.1]
  118045351: proteasome subunit alpha type-3 [K02727; EC 3.4.25.1]
  118053860: proteasome subunit alpha type-3-like [K02727; EC 3.4.25.1]
  118037247: proteasome subunit alpha type-4-like [K02728; EC 3.4.25.1]
  118058456: proteasome subunit alpha type-4 [K02728; EC 3.4.25.1]
  118037306: proteasome subunit alpha type-5 [K02729; EC 3.4.25.1]
  118038049: proteasome subunit alpha type-5-like [K02729; EC 3.4.25.1]
  118047195: proteasome subunit alpha type-6-like [K02730; EC 3.4.25.1]
  118048090: proteasome subunit alpha type-6 [K02730; EC 3.4.25.1]
  118048260: proteasome subunit alpha type-6-like [K02730; EC 3.4.25.1]
  118040462: proteasome subunit alpha type-7-like [K02731; EC 3.4.25.1]
  118058810: proteasome subunit alpha type-7 [K02731; EC 3.4.25.1]
  118041299: proteasome subunit beta type-1-like [K02732; EC 3.4.25.1]
  118042233: proteasome subunit beta type-1 [K02732; EC 3.4.25.1]
  118056263: proteasome subunit beta type-2-A-like [K02734; EC 3.4.25.1]
  118061597: proteasome subunit beta type-2-A [K02734; EC 3.4.25.1]
  118029263: proteasome subunit beta type-3-A [K02735; EC 3.4.25.1]
  118058247: proteasome subunit beta type-3-A-like [K02735; EC 3.4.25.1]
  118051047: proteasome subunit beta type-4-like [K02736; EC 3.4.25.1]
  118053490: proteasome subunit beta type-4-like [K02736; EC 3.4.25.1]
  118048794: proteasome subunit beta type-5-B-like isoform X1 [K02737; EC 3.4.25.1]
  118053191: proteasome subunit beta type-5-B-like [K02737; EC 3.4.25.1]
  118033629: proteasome subunit beta type-6 isoform X1 [K02738; EC 3.4.25.1]
  118042639: proteasome subunit beta type-6-like [K02738; EC 3.4.25.1]
  118030364: proteasome subunit beta type-7-A [K02739; EC 3.4.25.1]
  118058248: proteasome subunit beta type-7-B [K02739; EC 3.4.25.1]
  118038952: 26S proteasome non-ATPase regulatory subunit 12 homolog A [K03035]
  118043349: 26S proteasome non-ATPase regulatory subunit 7 homolog A [K03038]
  118052301: 26S proteasome non-ATPase regulatory subunit 7 homolog A-like [K03038]
  118052302: 26S proteasome non-ATPase regulatory subunit 7 homolog A isoform X1 [K03038]
  118028680: 26S proteasome non-ATPase regulatory subunit 13 homolog A [K03039]
  118039199: 26S proteasome non-ATPase regulatory subunit 13 homolog B [K03039]
  118030598: 26S proteasome regulatory subunit 7 [K03061]
  118039079: 26S proteasome regulatory subunit 7 homolog A [K03061]
  118039729: 26S proteasome regulatory subunit S10B homolog B [K03064]
  118062105: 26S proteasome regulatory subunit S10B homolog B [K03064]
  118046512: 26S proteasome regulatory subunit 8 homolog A [K03066]
  118043851: 26S proteasome regulatory subunit N4 [K06693]
  118029438: proteasome activator subunit 4 isoform X2 [K06699]
  118037431: probable proteasome inhibitor [K06700]
  118042853: protein DSS1 HOMOLOG ON CHROMOSOME V-like [K10881]
  118046131: protein DELETION OF SUV3 SUPPRESSOR 1(I)-like [K10881]
